One subsystem of EMBL GEMs Aureimonas jatrophae L7 484 KACC 16230 DSM 25025, a genome-scale metabolic model of Aureimonas jatrophae L7 484 KACC 16230 DSM 25025: 26 reactions and 18 genes.
The model file names no subsystems; reactions are grouped by the subsystem or pathway that their identifiers have in BiGG, VMH, KEGG or MetaCyc, so a group may be only a fragment of its pathway.

reaction | equation | compartment | EC | gene rule | PMID
Acetoacetate transport via proton symport | Acetoacetate [extracellular space] + H+ [extracellular space] <=> Acetoacetate [cytosol] + H+ [cytosol] | several | - | - | -
Acetaldehyde reversible transport | Acetaldehyde [extracellular space] <=> Acetaldehyde [cytosol] | several | - | none (spontaneous) | -
ARGtiDF | L-Arginine [extracellular space] <=> L-Arginine [cytosol] | several | - | WP_090667387.1 | -
Aspartate transport via proton symport (2 H) | L-Aspartate [extracellular space] + 2 H+ [extracellular space] => L-Aspartate [cytosol] + 2 H+ [cytosol] | several | - | WP_090671354.1 | -
Butyrate transport via proton symport, reversible | Butyrate (n-C4:0) [extracellular space] + H+ [extracellular space] <=> Butyrate (n-C4:0) [cytosol] + H+ [cytosol] | several | - | - | -
Benzoate transport (diffusion) | Benzoate [extracellular space] <=> Benzoate [cytosol] | several | - | none (spontaneous) | -
Choline transport via proton symport | Choline [extracellular space] + H+ [extracellular space] <=> Choline [cytosol] + H+ [cytosol] | several | - | WP_090671398.1 | -
CO2 transporter via diffusion | CO2 [extracellular space] <=> CO2 [cytosol] | several | - | none (spontaneous) | -
D lactate transport via proton symport | H+ [extracellular space] + D-Lactate [extracellular space] <=> H+ [cytosol] + D-Lactate [cytosol] | several | - | - | -
Formate transport via diffusion | Formate [extracellular space] <=> Formate [cytosol] | several | - | WP_090672949.1 | -
Fumarate transport via proton symport (2 H) | Fumarate [extracellular space] + 2 H+ [extracellular space] => Fumarate [cytosol] + 2 H+ [cytosol] | several | - | WP_090671354.1 | -
H2O transport via diffusion | H2O [extracellular space] <=> H2O [cytosol] | several | - | WP_090669078.1 (can also be spontaneous) | -
H2St | Hydrogen sulfide [extracellular space] <=> Hydrogen sulfide [cytosol] | several | - | none (spontaneous) | -
Potassium reversible transport  via proton symport | H+ [extracellular space] + Potassium [extracellular space] => H+ [cytosol] + Potassium [cytosol] | several | - | WP_090676865.1 | -
LYStiDF | L-Lysine [extracellular space] <=> L-Lysine [cytosol] | several | - | WP_090667387.1 | -
Malate transport via proton symport (2 H) | 2 H+ [extracellular space] + L-Malate [extracellular space] => 2 H+ [cytosol] + L-Malate [cytosol] | several | - | WP_090671354.1 | -
Melibiose transport in via symport | H+ [extracellular space] + Melibiose [extracellular space] => H+ [cytosol] + Melibiose [cytosol] | several | - | - | -
Sodium proton antiporter  HNA is 11 | Sodium [cytosol] + H+ [extracellular space] => H+ [cytosol] + Sodium [extracellular space] | several | - | WP_090674270.1 or WP_090674272.1 or WP_090674275.1 or WP_090674278.1 or WP_090674280.1 or WP_090674282.1 or WP_090674815.1 or WP_090676021.1 or WP_090676289.1 | -
Ammonia reversible transport | Ammonium [extracellular space] <=> Ammonium [cytosol] | several | - | WP_090674882.1 (can also be spontaneous) | -
NMN permease | NMN [extracellular space] => NMN [cytosol] | several | - | - | -
O2 transport  diffusion | O2 [extracellular space] <=> O2 [cytosol] | several | - | none (spontaneous) | -
Ornithine transport via diffusion | Ornithine [extracellular space] <=> Ornithine [cytosol] | several | - | WP_090667387.1 | -
L proline reversible transport via proton symport | H+ [extracellular space] + L-Proline [extracellular space] <=> H+ [cytosol] + L-Proline [cytosol] | several | - | WP_090675671.1 | -
SO4t4 2 | 2 Sodium [extracellular space] + Sulfate [extracellular space] => 2 Sodium [cytosol] + Sulfate [cytosol] | several | - | WP_090676246.1 | -
Succinate transport via proton symport (2 H) | 2 H+ [extracellular space] + Succinate [extracellular space] => 2 H+ [cytosol] + Succinate [cytosol] | several | - | WP_090671354.1 | -
Succinate transport out via proton antiport | Succinate [cytosol] + H+ [extracellular space] => H+ [cytosol] + Succinate [extracellular space] | several | - | - | -

Genes: WP_090667387.1, WP_090671354.1, WP_090671398.1, WP_090672949.1, WP_090669078.1, WP_090676865.1, WP_090674270.1, WP_090674272.1, WP_090674275.1, WP_090674278.1, WP_090674280.1, WP_090674282.1, WP_090674815.1, WP_090676021.1, WP_090676289.1, WP_090674882.1, WP_090675671.1, WP_090676246.1

Subsystem: Transport, extracellular